Organism: Tripterygium wilfordii
Source: MapMan bin assignment (PLAZA 5.0)

Genes assigned to this bin (1):
- TWI73G1019

MapMan bin: Protein homeostasis > ubiquitin-proteasome system > ubiquitin-fold protein conjugation > Cullin-based ubiquitylation complexes > CUL3-BTB E3 ubiquitin ligase complexes > BTB/POZ substrate adaptor activities > substrate adaptor (NCL/NCH)
Identifier: 19.2.2.8.2.2.9
Parent bin: Protein homeostasis > ubiquitin-proteasome system > ubiquitin-fold protein conjugation > Cullin-based ubiquitylation complexes > CUL3-BTB E3 ubiquitin ligase complexes > BTB/POZ substrate adaptor activities
